CST9L
Organism: Homo sapiens
Evidence: text mining, prediction, high-throughput screens or automatic expansion of pathway diagrams; not curated as such by hand
Identifier: Q9H4G1
Protein name: Cystatin-9-like

Text-mined or predicted regulation:
1. Transcription factors without a cited paper, each regulates transcription of CST9L: CTCF, EGR1, FOXA1, SOX2, TP53 [PAZAR, DoRothEA confidence D]

Intercellular roles and location: ecm, ecm regulator, extracellular, secreted, secreted peptidase inhibitor